Heme O biosynthesis in Pseudaminobacter soli (ex Li et al. 2025)

Class: Porphyrin-containing compound metabolism. Proteins placed by automatic annotation (unreviewed entries).

Sub-pathway: heme O from protoheme
Step 1 of 1: heme o synthase (EC 2.5.1.141). Genes: ctaB (C7I85_10290, A0A2P7SG16)
  heme b + (2E,6E)-farnesyl diphosphate + H2O = Fe(II)-heme o + diphosphate [RHEA:28070]
